Organism: Mus musculus
Source: Rat Genome Database disease ontology annotations
Evidence codes: ISO sequence orthology

Genes annotated directly (1):
- Mpdu1 (mannose-P-dolichol utilization defect 1): ISO from CTD; ISO from OMIM; ISO from ClinVar PMID:11733564

Disease: congenital disorder of glycosylation If
A congenital disorder of glycosylation I that is characterized by psychomotor delay, seizures, failure to thrive, and cutaneous and ocular anomalies and has material basis in homozygous or compound heterozygous mutation in the MPDU1 gene on chromosome 17p13.
Identifier: DOID:0080558
Synonyms: CDG1F; CDG If; CDGIf; congenital disorder of glycosylation 1f; congenital disorder of glycosylation type 1F; congenital disorder of glycosylation, type IF
Parent terms: is a congenital disorder of glycosylation type I; is a autosomal recessive disease
